# Coenzyme metabolism > chlorophyll metabolism > chlorophyll biosynthesis > magnesium-chelatase complex

Organism: Saccharum spontaneum
Source: MapMan bin assignment (PLAZA 5.0)

Coenzyme metabolism > chlorophyll metabolism > chlorophyll biosynthesis > magnesium-chelatase complex > component CHLD (4):
Sspon.01G0047540-1B, Sspon.01G0047530-1B, Sspon.01G0047530-1P, Sspon.01G0047530-2D

Coenzyme metabolism > chlorophyll metabolism > chlorophyll biosynthesis > magnesium-chelatase complex > component CHLH (4):
- Sspon.05G0001100-1A
- Sspon.05G0001100-2D
- Sspon.05G0001100-2P
- Sspon.05G0001100-3P

Coenzyme metabolism > chlorophyll metabolism > chlorophyll biosynthesis > magnesium-chelatase complex > component CHLI (1):
Sspon.07G0019210-1A

Coenzyme metabolism > chlorophyll metabolism > chlorophyll biosynthesis > magnesium-chelatase complex > accessory component GUN4 (1):
Sspon.07G0018500-1A

Identifier: 7.13.1.1
Parent bin: Coenzyme metabolism > chlorophyll metabolism > chlorophyll biosynthesis
Child terms with annotated genes: Coenzyme metabolism > chlorophyll metabolism > chlorophyll biosynthesis > magnesium-chelatase complex > component CHLD (4); Coenzyme metabolism > chlorophyll metabolism > chlorophyll biosynthesis > magnesium-chelatase complex > component CHLH (4); Coenzyme metabolism > chlorophyll metabolism > chlorophyll biosynthesis > magnesium-chelatase complex > component CHLI (1); Coenzyme metabolism > chlorophyll metabolism > chlorophyll biosynthesis > magnesium-chelatase complex > accessory component GUN4 (1)
